One subsystem of EMBL GEMs Saccharopolyspora rectivirgula DSM 43747, a genome-scale metabolic model of Saccharopolyspora rectivirgula DSM 43747: 20 reactions and 22 genes.
The model file names no subsystems; reactions are grouped by the subsystem or pathway that their identifiers have in BiGG, VMH, KEGG or MetaCyc, so a group may be only a fragment of its pathway.

1. 3-deoxy-D-arabino-heptulosonate 7-phosphate synthetase, EC 2.5.1.54
   D-Erythrose 4-phosphate + H2O + Phosphoenolpyruvate => 2-Dehydro-3-deoxy-D-arabino-heptonate 7-phosphate + Phosphate  (cytosol)
   Genes: WP_029719591.1

2. 3-dehydroquinate synthase, EC 4.2.3.4
   2-Dehydro-3-deoxy-D-arabino-heptonate 7-phosphate => 3-Dehydroquinate + Phosphate  (cytosol)
   Genes: WP_029720290.1

3. 3-dehydroquinate dehydratase, irreversible, EC 4.2.1.10
   3-Dehydroquinate => 3-Dehydroshikimate + H2O  (cytosol)
   Genes: WP_029720291.1

4. Shikimate dehydrogenase, EC 1.1.1.282
   3-Dehydroshikimate + H+ + NADPH <=> NADP+ + Shikimate  (cytosol)
   Genes: WP_029720281.1 or WP_029721279.1

5. Shikimate kinase, EC 2.7.1.71
   ATP + Shikimate => ADP + H+ + Shikimate 5-phosphate  (cytosol)
   Genes: WP_037331456.1

6. 3-phosphoshikimate 1-carboxyvinyltransferase, EC 2.5.1.19
   Phosphoenolpyruvate + Shikimate 5-phosphate <=> 5-O-(1-Carboxyvinyl)-3-phosphoshikimate + Phosphate  (cytosol)
   Genes: WP_029720351.1

7. Chorismate synthase, EC 4.2.3.5
   5-O-(1-Carboxyvinyl)-3-phosphoshikimate => Chorismate + Phosphate  (cytosol)
   Genes: WP_029720288.1

8. Anthranilate synthase, EC 4.1.3.27
   Chorismate + L-Glutamine => Anthranilate + L-Glutamate + H+ + Pyruvate  (cytosol)
   Genes: WP_029721365.1

9. Anthranilate phosphoribosyltransferase, EC 2.4.2.18
   Anthranilate + 5-Phospho-alpha-D-ribose 1-diphosphate => Diphosphate + N-(5-Phospho-D-ribosyl)anthranilate  (cytosol)
   Genes: WP_029719569.1

10. Phosphoribosylanthranilate isomerase (irreversible), EC 5.3.1.24
   N-(5-Phospho-D-ribosyl)anthranilate => 1-(2-Carboxyphenylamino)-1-deoxy-D-ribulose 5-phosphate  (cytosol)
   Genes: WP_029721369.1

11. Indole-3-glycerol-phosphate synthase, EC 4.1.1.48
   1-(2-Carboxyphenylamino)-1-deoxy-D-ribulose 5-phosphate + H+ => C'-(3-Indolyl)-glycerol 3-phosphate + CO2 + H2O  (cytosol)
   Genes: WP_029721363.1

12. Tryptophan synthase (indoleglycerol phosphate), EC 4.2.1.20
   C'-(3-Indolyl)-glycerol 3-phosphate + L-Serine => Glyceraldehyde 3-phosphate + H2O + L-Tryptophan  (cytosol)
   Genes: WP_029721361.1 and WP_037331823.1

13. Tryptophanase (L-tryptophan), EC 4.1.99.1
   H2O + L-Tryptophan <=> Indole + Ammonium + Pyruvate  (cytosol)
   Genes: WP_029722556.1

14. Tryptophan synthase (indole), EC 4.2.1.20
   Indole + L-Serine => H2O + L-Tryptophan  (cytosol)
   Genes: WP_029721361.1 and WP_037331823.1

15. Tryptophan synthase (indoleglycerol phosphate), EC 4.2.1.20
   C'-(3-Indolyl)-glycerol 3-phosphate => Glyceraldehyde 3-phosphate + Indole  (cytosol)
   Genes: WP_029721361.1 and WP_037331823.1

16. Phenylalanine transaminase, EC 2.6.1.9
   2-Oxoglutarate + L-Phenylalanine <=> L-Glutamate + Phenylpyruvate  (cytosol)
   Genes: WP_029719132.1 or WP_029720492.1 or WP_037331082.1 or WP_051387580.1

17. Tyrosine transaminase, EC 2.6.1.1, 2.6.1.5, 2.6.1.57
   2-Oxoglutarate + L-Tyrosine <=> 3-(4-Hydroxyphenyl)pyruvate + L-Glutamate  (cytosol)
   Genes: WP_029719132.1 or WP_037331082.1 or WP_051387580.1

18. Chorismate mutase, EC 5.4.99.5
   Chorismate => Prephenate  (cytosol)
   Genes: WP_029722632.1

19. Prephenate dehydrogenase, EC 1.3.1.12
   NAD+ + Prephenate => 3-(4-Hydroxyphenyl)pyruvate + CO2 + NADH  (cytosol)
   Genes: WP_029720415.1

20. Prephenate dehydratase, EC 4.2.1.91
   H+ + Prephenate => CO2 + H2O + Phenylpyruvate  (cytosol)
   Genes: WP_029720363.1

Subsystem: Tyrosine, Tryptophan, and Phenylalanine Metabolism